Pathway: Pinene, camphor and geraniol degradation - Rhodococcus sacchari
KEGG pathway rsf00907
Organism: Rhodococcus sacchari (Prokaryotes > Bacteria > Actinomycetota > Rhodococcus)
Derived from the reference map by orthology, which does not show that the pathway is active here.
Only part of this genome's gene assignments is listed here.
Class: Metabolism > Metabolism of terpenoids and polyketides

Reactions:
(2E)-5-Methylhexa-2,4-dienoyl-CoA => 3-Hydroxy-5-methylhex-4-enoyl-CoA. (2E)-5-Methylhexa-2,4-dienoyl-CoA + H2O <=> 3-Hydroxy-5-methylhex-4-enoyl-CoA (R08093, EC 4.2.1.17). Catalysed by enoyl-CoA hydratase: OED52_07240, OED52_13315.
cis-2-Methyl-5-isopropylhexa-2,5-dienoyl-CoA => 3-Hydroxy-2,6-dimethyl-5-methylene-heptanoyl-CoA. cis-2-Methyl-5-isopropylhexa-2,5-dienoyl-CoA + H2O <=> 3-Hydroxy-2,6-dimethyl-5-methylene-heptanoyl-CoA (R06411, EC 4.2.1.17). Catalysed by enoyl-CoA hydratase: OED52_07240, OED52_13315.
trans-2-Methyl-5-isopropylhexa-2,5-dienoyl-CoA => 3-Hydroxy-2,6-dimethyl-5-methylene-heptanoyl-CoA. trans-2-Methyl-5-isopropylhexa-2,5-dienoyl-CoA + H2O <=> 3-Hydroxy-2,6-dimethyl-5-methylene-heptanoyl-CoA (R06412, EC 4.2.1.17). Catalysed by enoyl-CoA hydratase: OED52_07240, OED52_13315.
